UMP biosynthesis via de novo pathway in Pseudolactococcus piscium

Class: Pyrimidine metabolism. Proteins placed by automatic annotation (unreviewed entries).

Sub-pathway: (S)-dihydroorotate from bicarbonate
Step 1 of 3: carbamoyl-phosphate synthase (glutamine-hydrolyzing) (EC 6.3.5.5); glutaminase (EC 3.5.1.2). Genes: carA (RU86_GL001397, A0A2A5RUR6)
  hydrogencarbonate + L-glutamine + 2 ATP + H2O = carbamoyl phosphate + L-glutamate + 2 ADP + phosphate + 2 H(+) [RHEA:18633]
  L-glutamine + H2O = L-glutamate + NH4(+) [RHEA:15889]
Step 1 of 3: carbamoyl-phosphate synthase (glutamine-hydrolyzing) (EC 6.3.5.5); carbamoyl-phosphate synthase (ammonia) (EC 6.3.4.16). Genes: carB (RU86_GL001398, A0A2A5RUQ0)
  hydrogencarbonate + L-glutamine + 2 ATP + H2O = carbamoyl phosphate + L-glutamate + 2 ADP + phosphate + 2 H(+) [RHEA:18633]
  hydrogencarbonate + NH4(+) + 2 ATP = carbamoyl phosphate + 2 ADP + phosphate + 2 H(+) [RHEA:18029]
Step 2 of 3: aspartate carbamoyltransferase (EC 2.1.3.2). Genes: pyrB (RU86_GL001396, A0A2A5RUL6)
  carbamoyl phosphate + L-aspartate = N-carbamoyl-L-aspartate + phosphate + H(+) [RHEA:20013]
Step 3 of 3: dihydroorotase (EC 3.5.2.3). Genes: pyrC (RU86_GL001279, A0A2A5RV33)
  (S)-dihydroorotate + H2O = N-carbamoyl-L-aspartate + H(+) [RHEA:24296]

Sub-pathway: orotate from (S)-dihydroorotate (NAD(+) route)
Step 1 of 1: dihydroorotate dehydrogenase (NAD(+)) (EC 1.3.1.14). Genes: pyrD (RU86_GL001261, A0A2A5RUY8)
  (S)-dihydroorotate + NAD(+) = orotate + NADH + H(+) [RHEA:13513]
  (S)-dihydroorotate + A = orotate + AH2 [RHEA:18073]

Sub-pathway: UMP from orotate
Step 1 of 2: orotate phosphoribosyltransferase (EC 2.4.2.10). Genes: pyrE (RU86_GL001278, A0A1C3SWA2)
  orotidine 5'-phosphate + diphosphate = orotate + 5-phospho-alpha-D-ribose 1-diphosphate [RHEA:10380]
Step 2 of 2: orotidine-5'-phosphate decarboxylase (EC 4.1.1.23). Genes: pyrF (RU86_GL001262, A0A2A5RV52)
  orotidine 5'-phosphate + H(+) = UMP + CO2 [RHEA:11596]

Not placed at a step:
Member: dihydroorotate oxidase (fumarate) (EC 1.3.98.1). Genes: RU86_GL000847 (A0A2A5RVS5)
  (S)-dihydroorotate + fumarate = orotate + succinate [RHEA:30059]
Other members. Genes: pyrK (RU86_GL001260, A0A2A5RUZ7)
